Clusters of the STRING functional association network
Organism: Juglans regia
Each line gives the genes, then the name.

LOC108982558, LOC108986414, LOC108988898, LOC108989185, LOC108989514, LOC108989604, LOC108990970, LOC108991014, LOC108991136, LOC108991465, LOC108995999, LOC108996671, LOC108997727, LOC108998148, LOC108998872, LOC108999396, LOC109001902, LOC109002834, LOC109005090, LOC109007363, LOC109007362, LOC109008437, LOC109009551, LOC109009752, LOC109009928, LOC109011087, LOC109011481, LOC109013494, LOC109013928, LOC109015143, LOC109018851, LOC109019517, LOC109019534, LOC109021186, LOC109022124 -> Homologous DNA Pairing and Strand Exchange, and Sensing of DNA Double Strand Breaks
LOC108982558, LOC108986414, LOC108989185, LOC108989514, LOC108989604, LOC108990970, LOC108991136, LOC108991465, LOC108995999, LOC108996671, LOC108997727, LOC108998148, LOC108998872, LOC109001902, LOC109002834, LOC109005090, LOC109007362, LOC109008437, LOC109009551, LOC109009752, LOC109009928, LOC109011087, LOC109011481, LOC109013928, LOC109015143, LOC109018851, LOC109019517, LOC109019534, LOC109021186, LOC109022124 -> Homologous DNA Pairing and Strand Exchange, and Sensing of DNA Double Strand Breaks
LOC108982558, LOC108989185, LOC108989514, LOC108989604, LOC108990970, LOC108991136, LOC108991465, LOC108995999, LOC108996671, LOC108997727, LOC108998148, LOC109001902, LOC109005090, LOC109007362, LOC109008437, LOC109009752, LOC109009928, LOC109011087, LOC109011481, LOC109013928, LOC109018851, LOC109019517, LOC109021186, LOC109022124 -> Homologous recombination, and DNA recombinase assembly
LOC108982558, LOC108989185, LOC108989514, LOC108991465, LOC108995999, LOC108996671, LOC108997727, LOC109001902, LOC109008437, LOC109009928, LOC109011087, LOC109011481, LOC109013928, LOC109018851, LOC109019517, LOC109021186, LOC109022124 -> Mixed, incl. Sensing of DNA Double Strand Breaks, and BRCA1-associated
LOC108982558, LOC108989185, LOC108989514, LOC108991465, LOC108995999, LOC108997727, LOC109001902, LOC109008437, LOC109011087, LOC109013928 -> Sensing of DNA Double Strand Breaks, and BRCA1-associated
LOC108991465, LOC109001902, LOC109008437, LOC109011087, LOC109013928 -> Mre11 complex, and BRCA1-associated
LOC108989604, LOC108990970, LOC108991136, LOC108998148, LOC109005090, LOC109007362 -> DNA recombinase mediator complex
LOC108988898, LOC108991014, LOC108999396, LOC109007363, LOC109013494 -> DNA recombinase assembly, and DNA translocase activity
LOC108983094, LOC108984270, LOC108984317, LOC108985658, LOC108986753, LOC108987322, LOC108987673, LOC108989462, LOC108989862, LOC108989935, LOC108989980, LOC108990551, LOC108990548, LOC108991085, LOC108992655, LOC108996623, LOC108998027, LOC108998607, LOC108998808, LOC109000513, LOC109003372, LOC109005076, LOC109006331, LOC109006776, LOC109007014, LOC109008161, LOC109008162, LOC109008694, LOC109009934, LOC109012024, LOC109012023, LOC109016887, LOC109017240, LOC109017392, LOC109017546, LOC109018944, LOC109020075 -> Mismatch repair, and Meiotic chromosome separation
LOC108983094, LOC108987322, LOC108989462, LOC108989862, LOC108989980, LOC108991085, LOC109000513, LOC109003372, LOC109005076, LOC109006331, LOC109006776, LOC109007014, LOC109008161, LOC109008162, LOC109016887, LOC109017240, LOC109017392, LOC109018944 -> Mixed, incl. Nucleotide-excision repair factor 1 complex, and Meiotic chromosome separation
LOC108983094, LOC108987322, LOC108989862, LOC108991085, LOC109003372, LOC109005076, LOC109006776, LOC109008161, LOC109008162, LOC109017240, LOC109017392 -> Mixed, incl. Nucleotide-excision repair factor 1 complex, and 3-flap endonuclease activity
LOC108983094, LOC108987322, LOC108989862, LOC109005076, LOC109006776, LOC109017240 -> Mixed, incl. HIRAN domain, and 3-flap endonuclease activity
LOC108991085, LOC109003372, LOC109008161, LOC109008162, LOC109017392 -> Restriction endonuclease type II-like, and Binding domain of DNA repair protein Ercc1 (rad10/Swi10)
LOC108984270, LOC108984317, LOC108985658, LOC108986753, LOC108987673, LOC108989935, LOC108990551, LOC108990548, LOC108992655, LOC108998027, LOC108998607, LOC109008694, LOC109009934, LOC109012024, LOC109012023, LOC109017546, LOC109020075 -> Mismatched DNA binding
LOC108984317, LOC108985658, LOC108987673, LOC108990548, LOC108992655, LOC108998027, LOC108998607, LOC109008694, LOC109009934, LOC109012024, LOC109012023, LOC109017546 -> Mismatched DNA binding
LOC108985658, LOC108987673, LOC108992655, LOC109009934, LOC109012024 -> Mismatch repair complex
LOC108994160, LOC108998915, LOC109004017, LOC109007378, LOC109013050 -> DNA replication factor A complex
LOC108981195, LOC108983477, LOC108983727, LOC108983738, LOC108984009, LOC108986308, LOC108986674, LOC108986677, LOC108987131, LOC108987612, LOC108988770, LOC108990186, LOC108991942, LOC108993303, LOC108993888, LOC108994440, LOC108994712, LOC108995587, LOC108996045, LOC108998230, LOC108998680, LOC108999607, LOC108999744, LOC109003520, LOC109003531, LOC109003793, LOC109003798, LOC109004306, LOC109005731, LOC109006188, LOC109006598, LOC109006624, LOC109006699, LOC109007353, LOC109007656, LOC109008755, LOC109008994, LOC109009092, LOC109009206, LOC109009832, LOC109009836, LOC109009939, LOC109010209, LOC109010855, LOC109010936, LOC109012089, LOC109012839, LOC109013821, LOC109015948, LOC109016701, LOC109016650, LOC109017173, LOC109017499, LOC109019406, LOC109019482, LOC109019513, LOC109021482, LOC109021533 -> Activation of the pre-replicative complex, and GINS complex
LOC108981195, LOC108983477, LOC108983727, LOC108983738, LOC108987131, LOC108987612, LOC108988770, LOC108990186, LOC108993303, LOC108993888, LOC108994440, LOC108996045, LOC108998230, LOC108998680, LOC109003520, LOC109003531, LOC109003793, LOC109003798, LOC109005731, LOC109006598, LOC109006699, LOC109007353, LOC109007656, LOC109008755, LOC109008994, LOC109009092, LOC109009206, LOC109009832, LOC109009836, LOC109009939, LOC109010209, LOC109012089, LOC109012839, LOC109015948, LOC109016701, LOC109016650, LOC109019406, LOC109019482, LOC109019513, LOC109021533 -> Activation of the pre-replicative complex
LOC108983477, LOC108987612, LOC108988770, LOC108990186, LOC108993303, LOC108994440, LOC108996045, LOC108998230, LOC108998680, LOC109003520, LOC109003531, LOC109003793, LOC109003798, LOC109005731, LOC109007353, LOC109007656, LOC109008994, LOC109009206, LOC109009832, LOC109009836, LOC109009939, LOC109010209, LOC109012839, LOC109016701, LOC109016650, LOC109019406, LOC109019482, LOC109021533 -> CDC6 association with the ORC:origin complex, and MCM domain
LOC108987612, LOC108988770, LOC108990186, LOC108993303, LOC108996045, LOC108998230, LOC108998680, LOC109003520, LOC109003798, LOC109005731, LOC109007353, LOC109007656, LOC109008994, LOC109009832, LOC109009939, LOC109019406, LOC109019482, LOC109021533 -> CDC6 association with the ORC:origin complex, and MCM domain
LOC108990186, LOC108993303, LOC108996045, LOC108998230, LOC109005731, LOC109007353, LOC109008994, LOC109009939, LOC109019406, LOC109019482 -> MCM domain, and DNA replication preinitiation complex assembly
LOC108990186, LOC109005731, LOC109009939, LOC109019406, LOC109019482 -> MCM domain
LOC108987612, LOC108988770, LOC108998680, LOC109007656, LOC109021533 -> Origin recognition complex
LOC108983477, LOC108994440, LOC109003531, LOC109003793, LOC109009206, LOC109009836, LOC109010209, LOC109012839, LOC109016701, LOC109016650 -> CDC6 association with the ORC:origin complex, and MCM P-loop domain
LOC108983477, LOC108994440, LOC109003531, LOC109016701, LOC109016650 -> Mixed, incl. MCM P-loop domain, and DNA replication factor Cdt1
LOC108981195, LOC108983727, LOC108983738, LOC108987131, LOC108993888, LOC109006598, LOC109006699, LOC109008755, LOC109009092, LOC109012089, LOC109015948, LOC109019513 -> DNA replication initiation, and Minichromosome  maintenance proteins
LOC108983727, LOC108983738, LOC108987131, LOC109008755, LOC109009092, LOC109012089, LOC109019513 -> DNA replication initiation
LOC108981195, LOC108993888, LOC109006598, LOC109006699, LOC109015948 -> Minichromosome  maintenance proteins, and MCM P-loop domain
LOC108984009, LOC108986308, LOC108986677, LOC108994712, LOC108999607, LOC108999744, LOC109004306, LOC109013821, LOC109017173, LOC109017499 -> GINS complex, and CDC45 family
LOC108984009, LOC108986308, LOC108994712, LOC109004306, LOC109013821 -> GINS complex protein
LOC108979258, LOC108980252, LOC108980359, LOC108980829, LOC108981552, LOC108982785, LOC108983003, LOC108983896, LOC108985521, LOC108985837, LOC108987123, LOC108987345, LOC108988120, LOC108988410, LOC108992487, LOC108993564, LOC108993645, LOC108994497, LOC108994699, LOC108995136, LOC108995190, LOC108995444, LOC108995785, LOC108996610, LOC108997720, LOC108999286, LOC109003053, LOC109003476, LOC109006155, LOC109006489, LOC109007400, LOC109008548, LOC109008947, LOC109009150, LOC109009301, LOC109009529, LOC109011888, LOC109011938, LOC109012260, LOC109013752, LOC109017022, LOC109017399, LOC109017719, LOC109019393, LOC109021196, LOC109021824 -> Mixed, incl. DNA-(apurinic or apyrimidinic site) endonuclease activity, and Double-strand break repair via nonhomologous end joining
LOC108980252, LOC108981552, LOC108983003, LOC108985521, LOC108985837, LOC108987123, LOC108987345, LOC108988120, LOC108988410, LOC108993645, LOC108994497, LOC108994699, LOC108995136, LOC108995190, LOC108995444, LOC108997720, LOC109003053, LOC109003476, LOC109006155, LOC109006489, LOC109007400, LOC109008548, LOC109008947, LOC109009150, LOC109009301, LOC109009529, LOC109011888, LOC109011938, LOC109012260, LOC109013752, LOC109017022, LOC109017719, LOC109019393, LOC109021196 -> Mixed, incl. DNA-(apurinic or apyrimidinic site) endonuclease activity, and Double-strand break repair via nonhomologous end joining
LOC108980252, LOC108985521, LOC108985837, LOC108987123, LOC108987345, LOC108988120, LOC108994497, LOC108995136, LOC108995190, LOC108995444, LOC109006155, LOC109007400, LOC109009150, LOC109009301, LOC109009529, LOC109011888, LOC109012260, LOC109013752, LOC109017022, LOC109019393, LOC109021196 -> Double-strand break repair via nonhomologous end joining, and POLB-Dependent Long Patch Base Excision Repair
LOC108980252, LOC108985521, LOC108987123, LOC108987345, LOC108988120, LOC108995136, LOC108995190, LOC108995444, LOC109006155, LOC109007400, LOC109009150, LOC109012260, LOC109013752, LOC109021196 -> Double-strand break repair via nonhomologous end joining, and APEX1-Independent Resolution of AP Sites via the Single Nucleotide Replacement Pathway
LOC108980252, LOC108985521, LOC108987345, LOC108988120, LOC108995190, LOC108995444, LOC109006155 -> Non-homologous end-joining, and DNA ligase, ATP-dependent
LOC108987123, LOC108995136, LOC109007400, LOC109012260, LOC109013752 -> APEX1-Independent Resolution of AP Sites via the Single Nucleotide Replacement Pathway, and DNA ligase N terminus
LOC108988410, LOC108993645, LOC108994699, LOC108997720, LOC109003053 -> Double-stranded DNA 3-5 exodeoxyribonuclease activity, and Helix-hairpin-helix, base-excision DNA repair, C-terminal
LOC108979258, LOC108980359, LOC108983896, LOC108992487, LOC108993564, LOC108996610, LOC108999286, LOC109017399 -> Mixed, incl. DNA polymerase A, and Formamidopyrimidine-DNA glycosylase H2TH domain
LOC108980840, LOC108981375, LOC108983154, LOC108983240, LOC108983356, LOC108983590, LOC108983876, LOC108984556, LOC108984736, LOC108985759, LOC108986970, LOC108987801, LOC108988265, LOC108989051, LOC108989283, LOC108989471, LOC108990084, LOC108990085, LOC108990632, LOC108993988, LOC108994140, LOC108994426, LOC108994812, LOC108997469, LOC108997936, LOC108998222, LOC108999885, LOC109000072, LOC109001811, LOC109004638, LOC109006408, LOC109008450, LOC109009208, LOC109011119, LOC109011512, LOC109012658, LOC109013350, LOC109013697, LOC109013709, LOC109013825, LOC109015766, LOC109017244, LOC109017363, LOC109020383, LOC109020579 -> Mixed, incl. Protein sumoylation, and DNA topological change
